Organism: Paraburkholderia susongensis. Proteins placed by automatic annotation (unreviewed entries).

Sub-pathway: glycolate from 2-phosphoglycolate
Step 1 of 1: phosphoglycolate phosphatase (EC 3.1.3.18). Genes: SAMN06265784_11427 (A0A1X7M1W7), SAMN06265784_11511 (A0A1X7M3P2)
  2-phosphoglycolate + H2O = glycolate + phosphate [RHEA:14369]

Pathway: glycolate biosynthesis (organic acid metabolism) in Paraburkholderia susongensis.
